# Cell cycle organisation > germline development > male germ cell division

Organism: Spirodela polyrhiza
Source: MapMan bin assignment (PLAZA 5.0)

Cell cycle organisation > germline development > male germ cell division > transcription factor (DUO1) (1):
- Spipo7G0012500

Cell cycle organisation > germline development > male germ cell division > regulatory factor (DAZ) (3):
Spipo0G0175600, Spipo1G0056700, Spipo1G0076200

Cell cycle organisation > germline development > male germ cell division > regulatory factor (DUO3) (1):
Spipo3G0072700

Cell cycle organisation > germline development > male germ cell division > E3 ubiquitin protein ligase (APD) (1):
Spipo22G0045400

Identifier: 13.7.1
Parent bin: Cell cycle organisation > germline development
Child terms with annotated genes: Cell cycle organisation > germline development > male germ cell division > transcription factor (DUO1) (1); Cell cycle organisation > germline development > male germ cell division > regulatory factor (DAZ) (3); Cell cycle organisation > germline development > male germ cell division > regulatory factor (DUO3) (1); Cell cycle organisation > germline development > male germ cell division > E3 ubiquitin protein ligase (APD) (1)
